38626 (GEMsforTrophicLevels): Inositol phosphate metabolism
Organism: Phascolarctos cinereus
94 reactions and 104 genes.

- 5-pp-inspP5 + H2O → H+ + myo-inositol-hexakisphosphate + Pi in the nucleus. HMR_7654 (EC 2.7.4.21), encoded by PPIP5K2 or PPIP5K1 or IP6K1 or IP6K2 or IP6K3.
- 1D-myo-inositol-1,3,4,6-tetrakisphosphate + ATP → 1D-myo-inositol-1,3,4,5,6-pentakisphosphate + ADP + H+ in the nucleus. HMR_8800 (EC 2.7.1.151), encoded by IPMK.
- 1D-myo-inositol-bisdiphosphate-tetrakisphosphate + 2 H2O → 1D-myo-inositol-1,3,4,5,6-pentakisphosphate + H+ + Pi + PPi in the nucleus. HMR_8836 (EC 2.7.4.21), encoded by PPIP5K2 or PPIP5K1 or IP6K1 or IP6K2 or IP6K3.
- ATP + 1-phosphatidyl-1D-myo-inositol-4-phosphate → ADP + H+ + 1-phosphatidyl-1D-myo-inositol-3,4-bisphosphate in the endoplasmic reticulum. Phosphatidylinositol 4-Phosphate 3-Kinase, Endoplasmic Reticulum (EC 2.7.1.68), encoded by PIK3C2B. PMID 9830063.
- NAD+ + 1D-chiro-Inositol ⇌ H+ + NADH + 1-Keto-D-chiro-inositol in the cytosol. 1D-chiro-inositol:NAD+ oxidoreductase (EC 1.1.1.369), no gene assigned.
- H2O + PI pool → 1,2-diacylglycerol-LD-PI pool + H+ + inositol-1-phosphate in the cytosol. HMR_0663 (EC 3.1.4.11), encoded by PLCH1 or PLCD1 or PLCB3 or PLCB4 or PLCE1 or PLCD3 or PLCG2 or PLCL1 or PLCD4 or PLCXD2 or PLCB1 or PLCZ1 or PLCB2 or PLCG1 or PLCL2 or PLCH2. PMID 11509606, 7356635.
- inositol-1-phosphate → glucose-6-phosphate in the cytosol. HMR_4308 (EC 5.5.1.4), encoded by ISYNA1. PMID 12941308.
- glucose-6-phosphate → 1D-myo-inositol-3-phosphate in the cytosol. HMR_6572 (EC 5.5.1.4), encoded by ISYNA1.
- 1D-myo-inositol-3-phosphate + H2O → inositol + Pi in the cytosol. HMR_6571 (EC 3.1.3.25), encoded by BPNT2 or IMPA2 or IMPA1.
- inositol + O2 → glucuronate + H+ + H2O in the cytosol. HMR_6539 (EC 1.13.99.1), encoded by MIOX. PMID 15504367, 2226462, 6822903.
- inositol + NAD+ ⇌ H+ + NADH + 2,4,6/3,5-Pentahydroxycyclohexanone in the cytosol. myo-Inositol:NAD+ 2-oxidoreductase (EC 1.1.1.18), no gene assigned.
- H2O + inositol-1-phosphate → inositol + Pi in the cytosol. HMR_6540 (EC 3.1.3.25), encoded by BPNT2 or IMPA2 or IMPA1. PMID 1319157, 2829849, 2906139, 2999094.
- ATP + PI pool → 1-phosphatidyl-1D-myo-inositol-3-phosphate + ADP + H+ in the cytosol. HMR_6542 (EC 2.7.1.137), encoded by PIK3C3.
- 1-phosphatidyl-1D-myo-inositol-3-phosphate + H2O → PI pool + Pi in the cytosol. HMR_6543 (EC 3.1.3.64), encoded by MTMR12 or MTM1. PMID 7556092.
- ATP + PI pool → 1-phosphatidyl-1D-myo-inositol-4-phosphate + ADP + H+ in the cytosol. HMR_6546 (EC 2.7.1.67), encoded by PI4K2A or PI4K2B or PI4KA or PI4KB. PMID 7556092.
- 1-phosphatidyl-1D-myo-inositol-4-phosphate + H2O → PI pool + Pi in the cytosol. HMR_6547 (EC 3.1.3.-), encoded by NT5M or ENSPCIG00000001170 or ENSPCIG00000001840 or MTMR7 or INPP5F or PLPPR5 or NT5C or PMPCA or FIG4 or ENSPCIG00000007204 or SACM1L or TNS2 or NT5DC3 or MTMR8 or CTDSPL2 or SGPP2 or PLPP7 or MTMR1 or INPPL1 or PTPDC1 or DUSP11 or ENSPCIG00000025425 or ENSPCIG00000025428 or MTMR6 or PTPRQ or PHPT1. PMID 7556092.
- ATP + PI pool → 1-phosphatidyl-1D-myo-inositol-5-phosphate + ADP + H+ in the cytosol. HMR_6579 (EC 2.7.1.68), encoded by ENSPCIG00000021133 or PIP5K1C or PIP5KL1 or PIP5K1B. PMID 9211928, 10231032, 11493657, 10358929.
- 1-phosphatidyl-1D-myo-inositol-5-phosphate + ATP → ADP + H+ + phosphatidylinositol-4,5-bisphosphate in the cytosol. HMR_6554 (EC 2.7.1.149), encoded by PIP4K2B or PIP4K2C or PIP4K2A. PMID 9356448, 7567999, 11756679, 9295334, 7556092.
- H2O + phosphatidylinositol-4,5-bisphosphate → 1-phosphatidyl-1D-myo-inositol-4-phosphate + Pi in the cytosol. HMR_6552 (EC 3.1.3.36), encoded by SYNJ2 or ENSPCIG00000015412 or SYNJ1 or INPP5E or INPP5B or ENSPCIG00000030180.
- 1-phosphatidyl-1D-myo-inositol-4-phosphate + ATP → 1-phosphatidyl-1D-myo-inositol-3,4-bisphosphate + ADP + H+ in the cytosol. HMR_6548 (EC 2.7.1.154), encoded by (PIK3C2A and PIK3C2B) or PIK3R5.
- 1-phosphatidyl-1D-myo-inositol-3,4-bisphosphate + H2O → 1-phosphatidyl-1D-myo-inositol-3-phosphate + Pi in the cytosol. 1-Phosphatidyl-1D-Myo-Inositol-3, 4-Bisphosphate 4-Phosphohydrolase (EC 3.1.3.66), encoded by INPP4A or INPP4B.
- 1-phosphatidyl-1D-myo-inositol-3-phosphate + ATP → 1-phosphatidyl-myo-inositol-3,5-bisphosphate + ADP + H+ in the cytosol. HMR_6544 (EC 2.7.1.150), encoded by PIKFYVE. PMID 9211928, 10231032, 11493657, 10358929.
- 1-phosphatidyl-myo-inositol-3,5-bisphosphate + H2O → 1-phosphatidyl-1D-myo-inositol-3-phosphate + Pi in the cytosol. HMR 6545 (EC 3.1.3.-), encoded by NT5M or ENSPCIG00000001170 or ENSPCIG00000001840 or MTMR7 or INPP5F or PLPPR5 or NT5C or PMPCA or FIG4 or ENSPCIG00000007204 or SACM1L or TNS2 or NT5DC3 or MTMR8 or CTDSPL2 or SGPP2 or PLPP7 or MTMR1 or INPPL1 or PTPDC1 or ASB12 or DUSP11 or ENSPCIG00000025425 or ENSPCIG00000025428 or MTMR6 or PTPRQ or PHPT1.
- 1-phosphatidyl-1D-myo-inositol-3-phosphate + ATP → 1-phosphatidyl-1D-myo-inositol-3,4-bisphosphate + ADP + H+ in the cytosol. HMR_8813 (EC 2.7.1.68), encoded by ENSPCIG00000021133 or PIP5K1C or PIP5KL1 or PIP5K1B.
- 1-phosphatidyl-1D-myo-inositol-3,4-bisphosphate + H2O → 1-phosphatidyl-1D-myo-inositol-4-phosphate + Pi in the cytosol. Phosphatidylinositol-3, 4, 5-Trisphosphate 3-Phosphatase (EC 3.1.3.67), encoded by ENSPCIG00000007124.
- 1-phosphatidyl-1D-myo-inositol-4-phosphate + ATP → ADP + H+ + phosphatidylinositol-4,5-bisphosphate in the cytosol. HMR_6551 (EC 2.7.1.68), encoded by ENSPCIG00000021133 or PIP5K1C or PIP5KL1 or PIP5K1B.
- H2O + phosphatidylinositol-4,5-bisphosphate → 1-phosphatidyl-1D-myo-inositol-5-phosphate + Pi in the cytosol. HMR_6553 (EC 3.1.3.78), encoded by PIP4P2 or PIP4P1.
- 1-phosphatidyl-1D-myo-inositol-5-phosphate + H2O → PI pool + Pi in the cytosol. Phosphatidylinositol-3, 4, 5-Trisphosphate 3-Phosphatase (EC 3.1.3.67), encoded by ENSPCIG00000007124. PMID 7556092, 9367831.
- 1-phosphatidyl-1D-myo-inositol-5-phosphate + ATP → 1-phosphatidyl-myo-inositol-3,5-bisphosphate + ADP + H+ in the cytosol. HMR_6587 (EC 2.7.1.137), encoded by PIK3C3. PMID 9211928, 9043658, 11493657, 10358929.
- 1-phosphatidyl-1D-myo-inositol-5-phosphate + ATP → ADP + H+ + phosphatidylinositol-3,5-bisphosphate in the cytosol. HMR_8824 (EC 2.7.1.137), encoded by PIK3C3.
- H2O + phosphatidylinositol-3,5-bisphosphate → 1-phosphatidyl-1D-myo-inositol-5-phosphate + Pi in the cytosol. HMR_6591 (EC 3.1.3.-), encoded by NT5M or ENSPCIG00000001170 or ENSPCIG00000001840 or MTMR7 or INPP5F or PLPPR5 or NT5C or PMPCA or FIG4 or ENSPCIG00000007204 or SACM1L or TNS2 or NT5DC3 or MTMR8 or CTDSPL2 or SGPP2 or PLPP7 or MTMR1 or INPPL1 or PTPDC1 or DUSP11 or ENSPCIG00000025425 or ENSPCIG00000025428 or MTMR6 or PTPRQ or PHPT1. PMID 7556092.
- ATP + phosphatidylinositol-3,5-bisphosphate → ADP + H+ + phosphatidylinositol-3,4,5-trisphosphate in the cytosol. 1-Phosphatidylinositol-4-Phosphate 5-Kinase (EC 2.7.1.68), encoded by ENSPCIG00000021133 or PIP5K1C or PIP5KL1 or PIP5K1B. PMID 9211928, 10231032, 11493657, 10358929.
- H2O + phosphatidylinositol-3,4,5-trisphosphate → phosphatidylinositol-4,5-bisphosphate + Pi in the cytosol. HMR_6556 (EC 3.1.3.67), encoded by ENSPCIG00000007124.
- ATP + phosphatidylinositol-4,5-bisphosphate → ADP + H+ + phosphatidylinositol-3,4,5-trisphosphate in the cytosol. HMR_6555 (EC 2.7.1.153), encoded by (PIK3CA and PIK3R1) or PIK3R5 or PIK3CG or PIK3CB or PIK3CD or PIK3R2 or PIK3R3.
- H2O + phosphatidylinositol-3,4,5-trisphosphate → 1-phosphatidyl-1D-myo-inositol-3,4-bisphosphate + Pi in the cytosol. HMR_6557 (EC 3.1.3.-), encoded by NT5M or ENSPCIG00000001170 or ENSPCIG00000001840 or MTMR7 or INPP5F or PLPPR5 or NT5C or PMPCA or FIG4 or ENSPCIG00000007204 or SACM1L or TNS2 or NT5DC3 or MTMR8 or CTDSPL2 or SGPP2 or PLPP7 or MTMR1 or INPPL1 or PTPDC1 or ASB12 or DUSP11 or ENSPCIG00000025425 or ENSPCIG00000025428 or MTMR6 or PTPRQ or PHPT1. PMID 7556092.
- 1-phosphatidyl-1D-myo-inositol-3,4-bisphosphate + ATP → ADP + H+ + phosphatidylinositol-3,4,5-trisphosphate in the cytosol. HMR_6592 (EC 2.7.1.68), encoded by ENSPCIG00000021133 or PIP5K1C or PIP5KL1 or PIP5K1B. PMID 9211928, 10231032, 11493657, 10358929.
- H2O + phosphatidylinositol-3,4,5-trisphosphate → phosphatidylinositol-3,5-bisphosphate + Pi in the cytosol. Phosphatidylinositol-3, 4, 5-Trisphosphate 3-Phosphatase (EC 3.1.3.67), encoded by ENSPCIG00000007124. PMID 7556092.
- H2O + phosphatidylinositol-4,5-bisphosphate → 1,2-diacylglycerol-LD-PI pool + D-myo-inositol-1,4,5-trisphosphate + H+ in the cytosol. HMR_6559 (EC 3.1.4.11), encoded by PLCH1 or PLCD1 or PLCB3 or PLCB4 or PLCE1 or PLCD3 or PLCG2 or PLCL1 or PLCD4 or PLCXD2 or PLCB1 or PLCZ1 or PLCB2 or PLCG1 or PLCL2 or PLCH2.
- D-myo-inositol-1,4,5-trisphosphate + H2O → 1D-myo-inositol-1,4-bisphosphate + Pi in the cytosol. HMR_6560 (EC 3.1.3.56), encoded by INPP5K or INPP5J or INPP5A.
- 1D-myo-inositol-1,4-bisphosphate + H2O → 1D-myo-inositol-4-phosphate + Pi in the cytosol. HMR_6561 (EC 3.1.3.57), encoded by INPP1.
- 1D-myo-inositol-4-phosphate + H2O → inositol + Pi in the cytosol. HMR_6562 (EC 3.1.3.25), encoded by BPNT2 or IMPA2 or IMPA1.
- 1D-myo-inositol-1,4-bisphosphate + H2O → inositol-1-phosphate + Pi in the cytosol. HMR_8806, no gene assigned.
- ATP + D-myo-inositol-1,4,5-trisphosphate → 1D-myo-inositol-1,3,4,5-tetrakisphosphate + ADP + H+ in the cytosol. HMR_6563 (EC 2.7.1.127), encoded by ITPKB or ENSPCIG00000020949 or ITPKA.
- 1D-myo-inositol-1,3,4,5-tetrakisphosphate + H2O → D-myo-inositol-1,4,5-trisphosphate + Pi in the cytosol. HMR_6564 (EC 3.1.3.62), encoded by MINPP1.
- ATP + D-myo-inositol-1,4,5-trisphosphate → 1D-myo-inositol-1,4,5,6-tetrakisphosphate + ADP + H+ in the cytosol. HMR_6573 (EC 2.7.1.151), encoded by IPMK.
- 1D-myo-inositol-1,4,5,6-tetrakisphosphate + ATP → 1D-myo-inositol-1,3,4,5,6-pentakisphosphate + ADP + H+ in the cytosol. HMR_6574 (EC 2.7.1.151), encoded by IPMK.
- 1D-myo-inositol-1,3,4,5,6-pentakisphosphate + ADP + H+ ⇌ 1D-myo-inositol-3,4,5,6-tetrakisphosphate + ATP in the cytosol. HMR_6575 (EC 2.7.1.134), encoded by ITPK1.
- 1D-myo-inositol-1,3,4,5,6-pentakisphosphate + ATP → ADP + H+ + myo-inositol-hexakisphosphate in the cytosol. HMR_6576 (EC 2.7.1.158), encoded by IPPK.
- ATP + myo-inositol-hexakisphosphate → 5-pp-inspP5 + ADP in the cytosol. HMR_7652 (EC 2.7.4.21), encoded by PPIP5K2 or PPIP5K1 or IP6K1 or IP6K2 or IP6K3.
- 5-pp-inspP5 + H2O → H+ + myo-inositol-hexakisphosphate + Pi in the cytosol. HMR_7655 (EC 3.6.1.52), encoded by NUDT4 or ENSPCIG00000005393 or NUDT3.
- 5-pp-inspP5 + ATP → 1D-myo-inositol-bisdiphosphate-tetrakisphosphate + ADP in the cytosol. HMR_7656 (EC 2.7.4.24), encoded by PPIP5K2 or PPIP5K1.
- 1D-myo-inositol-bisdiphosphate-tetrakisphosphate + 2 H2O → 1D-myo-inositol-1,3,4,5,6-pentakisphosphate + H+ + Pi + PPi in the cytosol. HMR_8835 (EC 2.7.4.21), encoded by PPIP5K2 or PPIP5K1 or IP6K1 or IP6K2 or IP6K3.
- 1D-myo-inositol-1,3,4,5,6-pentakisphosphate + H2O → 1D-myo-inositol-1,4,5,6-tetrakisphosphate + Pi in the cytosol. HMR_10067, encoded by IPMK.
- 1D-myo-inositol-1,4,5,6-tetrakisphosphate + H2O → D-myo-inositol-1,4,5-trisphosphate + Pi in the cytosol. HMR_10068, no gene assigned.
- 1D-myo-inositol-1,3,4,5-tetrakisphosphate + H2O → 1D-myo-inositol-1,3,4-trisphosphate + Pi in the cytosol. HMR_6565 (EC 3.1.3.56, 3.1.3.86), encoded by INPP5D or INPP5K or INPP5J or INPP5A.
- 1D-myo-inositol-1,3,4-trisphosphate + ATP → 1D-myo-inositol-1,3,4,5-tetrakisphosphate + ADP + H+ in the cytosol. HMR_6566 (EC 2.7.1.159), encoded by ITPK1.
- 1D-myo-inositol-1,3,4-trisphosphate + ATP → 1D-myo-inositol-1,3,4,6-tetrakisphosphate + ADP + H+ in the cytosol. HMR_6567 (EC 2.7.1.159), encoded by ITPK1.
- 1D-myo-inositol-1,3,4,6-tetrakisphosphate + ATP → 1D-myo-inositol-1,3,4,5,6-pentakisphosphate + ADP + H+ in the cytosol. HMR_6568 (EC 2.7.1.140), encoded by IPMK.
- 1D-myo-inositol-1,3,4-trisphosphate + H2O → 1D-myo-inositol-3,4-bisphosphate + Pi in the cytosol. HMR_6569 (EC 3.1.3.57), encoded by INPP1.
- 1D-myo-inositol-3,4-bisphosphate + H2O → 1D-myo-inositol-3-phosphate + Pi in the cytosol. HMR_6570 (EC 3.1.3.66), encoded by INPP4A or INPP4B.
- 1D-myo-inositol-1,3,4-trisphosphate + H2O → inositol-1,3-bisphosphate + Pi in the cytosol. HMR_8801, no gene assigned.
- H2O + inositol-1,3-bisphosphate → inositol-1-phosphate + Pi in the cytosol. HMR_8802, encoded by MTM1.
- 1-phosphatidyl-1D-myo-inositol-4-phosphate + H2O → 1,2-diacylglycerol-LD-PI pool + 1D-myo-inositol-1,4-bisphosphate + H+ in the cytosol. HMR_8822 (EC 3.1.4.11), encoded by PLCH1 or PLCD1 or PLCB3 or PLCB4 or PLCE1 or PLCD3 or PLCG2 or PLCL1 or PLCD4 or PLCXD2 or PLCB1 or PLCZ1 or PLCB2 or PLCG1 or PLCL2 or PLCH2.
- 1-phosphatidyl-1D-myo-inositol-3-phosphate + ATP → ADP + H+ + phosphatidylinositol-3,5-bisphosphate in the cytosol. HMR_8815 (EC 2.7.1.68), encoded by ENSPCIG00000021133 or PIP5K1C or PIP5KL1 or PIP5K1B.
- ATP + PI pool → 1-phosphatidyl-1D-myo-inositol-5-phosphate + ADP + H+ in the Golgi apparatus. 1-Phosphatidylinositol-4-Phosphate 5-Kinase (EC 2.7.1.68), encoded by ENSPCIG00000021133 or PIP5K1C or PIP5KL1 or PIP5K1B. PMID 9211928, 10231032, 11493657, 10358929.
- 1-phosphatidyl-1D-myo-inositol-5-phosphate + H2O → PI pool + Pi in the Golgi apparatus. Phosphatidylinositol-3, 4, 5-Trisphosphate 3-Phosphatase (EC 3.1.3.67), encoded by ENSPCIG00000007124. PMID 7556092, 9367831.
- 1-phosphatidyl-1D-myo-inositol-5-phosphate + ATP → 1-phosphatidyl-myo-inositol-3,5-bisphosphate + ADP + H+ in the Golgi apparatus. HMR_6588 (EC 2.7.1.137), encoded by PIK3C3. PMID 9211928, 9043658, 11493657, 10358929.
- ATP + PI pool → 1-phosphatidyl-1D-myo-inositol-5-phosphate + ADP + H+ in the endoplasmic reticulum. HMR_6581 (EC 2.7.1.68), encoded by ENSPCIG00000021133 or PIP5K1C or PIP5KL1 or PIP5K1B. PMID 9211928, 10231032, 11493657, 10358929.
- 1-phosphatidyl-1D-myo-inositol-5-phosphate + H2O → PI pool + Pi in the endoplasmic reticulum. HMR_6585 (EC 3.1.3.67), encoded by ENSPCIG00000007124. PMID 7556092, 9367831.
- ATP + PI pool → 1-phosphatidyl-1D-myo-inositol-3-phosphate + ADP + H+ in the endoplasmic reticulum. HMR_8827 (EC 2.7.1.154), encoded by PIK3C2A and PIK3C2B.
- 1-phosphatidyl-1D-myo-inositol-5-phosphate + ATP → 1-phosphatidyl-myo-inositol-3,5-bisphosphate + ADP + H+ in the endoplasmic reticulum. HMR_6589 (EC 2.7.1.137), encoded by PIK3C3. PMID 9211928, 9043658, 11493657, 10358929.
- 1-phosphatidyl-1D-myo-inositol-5-phosphate + ATP → ADP + H+ + phosphatidylinositol-3,5-bisphosphate in the endoplasmic reticulum. HMR_8825 (EC 2.7.1.154), encoded by PIK3C2A and PIK3C2B.
- 1D-myo-inositol-1,3,4,5-tetrakisphosphate + ATP → 1D-myo-inositol-1,3,4,5,6-pentakisphosphate + ADP + H+ in the nucleus. HMR_8799 (EC 2.7.1.151), encoded by IPMK.
- 1D-myo-inositol-1,4,5,6-tetrakisphosphate + ATP → 1D-myo-inositol-1,3,4,5,6-pentakisphosphate + ADP + H+ in the nucleus. HMR_8803 (EC 2.7.1.151), encoded by IPMK.
- ATP + D-myo-inositol-1,4,5-trisphosphate → 1D-myo-inositol-1,4,5,6-tetrakisphosphate + ADP + H+ in the nucleus. HMR_8804 (EC 2.7.1.151), encoded by IPMK.
- ATP + D-myo-inositol-1,4,5-trisphosphate → 1D-myo-inositol-1,3,4,5-tetrakisphosphate + ADP + H+ in the nucleus. HMR_8805 (EC 2.7.1.151), encoded by IPMK.
- H2O + phosphatidylinositol-3,4,5-trisphosphate → 1-phosphatidyl-1D-myo-inositol-3,4-bisphosphate + Pi in the nucleus. HMR_8808, encoded by INPP5D or INPPL1.
- 1-phosphatidyl-1D-myo-inositol-3,4-bisphosphate + H2O → 1-phosphatidyl-1D-myo-inositol-4-phosphate + Pi in the nucleus. HMR_8809, encoded by MTM1.
- 1-phosphatidyl-1D-myo-inositol-4-phosphate + ATP → 1-phosphatidyl-1D-myo-inositol-3,4-bisphosphate + ADP + H+ in the nucleus. HMR_8819, encoded by PIK3C2A and PIK3C2B.
- 1-phosphatidyl-1D-myo-inositol-3,4-bisphosphate + H2O → 1-phosphatidyl-1D-myo-inositol-3-phosphate + Pi in the nucleus. HMR_8810, encoded by INPP4A or INPP4B.
- 1-phosphatidyl-1D-myo-inositol-3-phosphate + H2O → PI pool + Pi in the nucleus. HMR_8812, encoded by MTM1.
- ATP + PI pool → 1-phosphatidyl-1D-myo-inositol-3-phosphate + ADP + H+ in the nucleus. HMR_8829, encoded by PIK3C3.
- 1-phosphatidyl-1D-myo-inositol-3-phosphate + ATP → 1-phosphatidyl-1D-myo-inositol-3,4-bisphosphate + ADP + H+ in the nucleus. HMR_8814, encoded by ENSPCIG00000021133 or PIP5K1C or PIP5KL1 or PIP5K1B.
- 1-phosphatidyl-1D-myo-inositol-3,4-bisphosphate + ATP → ADP + H+ + phosphatidylinositol-3,4,5-trisphosphate in the nucleus. HMR_8811, encoded by ENSPCIG00000021133 or PIP5K1C or PIP5KL1 or PIP5K1B.
- ATP + PI pool → 1-phosphatidyl-1D-myo-inositol-4-phosphate + ADP + H+ in the nucleus. HMR_8830, encoded by PI4K2A or PI4K2B or PI4KA or PI4KB.
- 1-phosphatidyl-1D-myo-inositol-4-phosphate + H2O → PI pool + Pi in the nucleus. HMR_8820, no gene assigned.
- ATP + PI pool → 1-phosphatidyl-1D-myo-inositol-5-phosphate + ADP + H+ in the nucleus. HMR_8831, encoded by ENSPCIG00000021133 or PIP5K1C or PIP5KL1 or PIP5K1B.
- 1-phosphatidyl-1D-myo-inositol-5-phosphate + ATP → ADP + H+ + phosphatidylinositol-4,5-bisphosphate in the nucleus. HMR_8826, encoded by PIP4K2B or PIP4K2C or PIP4K2A.
- ATP + phosphatidylinositol-4,5-bisphosphate → ADP + H+ + phosphatidylinositol-3,4,5-trisphosphate in the nucleus. HMR_8816, encoded by PIK3CG or PIK3CB or PIK3CA or PIK3CD.
- H2O + phosphatidylinositol-4,5-bisphosphate → 1-phosphatidyl-1D-myo-inositol-4-phosphate + Pi in the nucleus. HMR_8817, encoded by SYNJ2 or ENSPCIG00000015412 or SYNJ1 or INPP5E or INPP5B or ENSPCIG00000030180.
- 1-phosphatidyl-1D-myo-inositol-4-phosphate + ATP → ADP + H+ + phosphatidylinositol-4,5-bisphosphate in the nucleus. HMR_8821, encoded by ENSPCIG00000021133 or PIP5K1C or PIP5KL1 or PIP5K1B.
- H2O + phosphatidylinositol-4,5-bisphosphate → D-myo-inositol-1,4,5-trisphosphate + H+ + 1,2-diacylglycerol-LD-PI pool in the nucleus. HMR_8818 (EC 3.1.4.11), encoded by PLCD1 or PLCB3 or PLCB4 or PLCE1 or PLCD3 or PLCG2 or PLCD4 or PLCB1 or PLCZ1 or PLCB2 or PLCG1.
- 1-phosphatidyl-1D-myo-inositol-4-phosphate + H2O → 1D-myo-inositol-1,4-bisphosphate + H+ + 1,2-diacylglycerol-LD-PI pool in the nucleus. HMR_8823 (EC 3.1.4.11), encoded by PLCB1.
- H2O + PI pool → H+ + inositol-1-phosphate + 1,2-diacylglycerol-LD-PI pool in the nucleus. HMR_8833 (EC 3.1.4.11), encoded by PLCB1.